Phenylpropanoid biosynthesis in Lyngbya sp. PCC 8106
Subsystem of Lyngbya_sp__PCC_8106_net_KBase_model (jackmeersman/ComputationalBiologyResearch), a genome-scale metabolic model of Lyngbya sp. PCC 8106. It holds 4 reactions and 1 gene.
The model file names no subsystems; reactions are grouped by the subsystem or pathway that their identifiers have in BiGG, VMH, KEGG or MetaCyc, so a group may be only a fragment of its pathway.

1. sinapoyl aldehyde:NAD oxidoreductase, EC 1.2.1.68
   H2O + NAD + Sinapaldehyde <=> NADH + 2 H+ + Sinapate  (cytosol_0)
   Genes: kb|g.761.peg.1302

2. sinapoyl aldehyde:NADP oxidoreductase, EC 1.2.1.68
   H2O + NADP + Sinapaldehyde <=> NADPH + 2 H+ + Sinapate  (cytosol_0)
   Genes: kb|g.761.peg.1302

3. Coniferyl aldehyde:NAD oxidoreductase, EC 1.2.1.68
   H2O + NAD + Ferulaldehyde <=> NADH + 2 H+ + Ferulate  (cytosol_0)
   Genes: kb|g.761.peg.1302

4. Coniferyl aldehyde:NADP oxidoreductase, EC 1.2.1.68
   H2O + NADP + Ferulaldehyde <=> NADPH + 2 H+ + Ferulate  (cytosol_0)
   Genes: kb|g.761.peg.1302